A KEGG organism pathway
Organism: Marinobacter adhaerens (Prokaryotes > Bacteria > other Gammaproteobacteria > Marinobacter)
Projected from a reference pathway through KEGG orthologs, so not all of it need apply to this organism.

Reactions
(3S,6R)-6-Isopropenyl-3-methyl-2-oxo-oxepanone => (5R)-6-Hydroxy-5-isopropenyl-2-methylhexanoate. (3S,6R)-6-Isopropenyl-3-methyl-2-oxo-oxepanone + H2O <=> (5R)-6-Hydroxy-5-isopropenyl-2-methylhexanoate (R06391, EC 3.1.1.83). Catalysed by epsilon-lactone hydrolase: HP15_877, HP15_2557.
(4R,7R)-4-Isopropenyl-7-methyl-2-oxo-oxepanone => (3R)-6-Hydroxy-3-isopropenyl-heptanoate. (4R,7R)-4-Isopropenyl-7-methyl-2-oxo-oxepanone + H2O <=> (3R)-6-Hydroxy-3-isopropenyl-heptanoate (R06390, EC 3.1.1.83). Catalysed by epsilon-lactone hydrolase: HP15_877, HP15_2557.
Perillyl aldehyde => Perillic acid. Perillyl aldehyde + H2O + NAD+ <=> Perillic acid + NADH + H+ (R06366, EC 1.2.1.3). Catalysed by aldehyde dehydrogenase (NAD+): HP15_3945.
(3S,6S)-6-Isopropenyl-3-methyl-2-oxo-oxepanone => (5S)-6-Hydroxy-5-isopropenyl-2-methylhexanoate. (3S,6S)-6-Isopropenyl-3-methyl-2-oxo-oxepanone + H2O <=> (5S)-6-Hydroxy-5-isopropenyl-2-methylhexanoate (R06393, EC 3.1.1.83). Catalysed by epsilon-lactone hydrolase: HP15_877, HP15_2557.
(4S,7R)-4-Isopropenyl-7-methyl-2-oxo-oxepanone => (3S)-6-Hydroxy-3-isopropenyl-heptanoate. (4S,7R)-4-Isopropenyl-7-methyl-2-oxo-oxepanone + H2O <=> (3S)-6-Hydroxy-3-isopropenyl-heptanoate (R06392, EC 3.1.1.83). Catalysed by epsilon-lactone hydrolase: HP15_877, HP15_2557.

This pathway is Limonene and pinene degradation - Marinobacter adhaerens.
KEGG pathway mad00903
Class: Metabolism > Metabolism of terpenoids and polyketides
